Organism: Chryseolinea soli. Proteins placed by automatic annotation (unreviewed entries).

Sub-pathway: L-homocysteine from S-adenosyl-L-homocysteine
Step 1 of 1: adenosylhomocysteinase (EC 3.13.2.1). Genes: ahcY (D4L85_31460, A0A385SSN2)
  S-adenosyl-L-homocysteine + H2O = L-homocysteine + adenosine [RHEA:21708]

Pathway: L-homocysteine biosynthesis (amino-acid biosynthesis) in Chryseolinea soli.
